A KEGG organism pathway
Organism: Camelus bactrianus (Bactrian camel) (Eukaryotes > Animals > Mammals > Artiodactyla)
Derived from the reference map by orthology, which does not show that the pathway is active here.

Interactions and regulation (reference wiring, genes placed by orthology)
- Key: -> activation, -| inhibition, => induced expression, =| repressed expression, --- binding, -+- dissociation, ..> indirect effect, -/- lost interaction, ... state change.
- RET/CCDC6/NCOA4 ..> HRAS/KRAS/NRAS
- HRAS/KRAS/NRAS -> BRAF
- BRAF -> MAP2K1/MAP2K2 (phosphorylation)
- MAP2K1/MAP2K2 -> MAPK1/MAPK3 (phosphorylation)
- NTRK1 group (NTRK1, TPM3, TPR, TFG) ..> HRAS/KRAS/NRAS
- PPARG/PAX8 --- RXRA group (RXRA, RXRB, RXRG, 105068615 [RXRA])
- TP53 -/- CDKN1A; GADD45G/GADD45A/GADD45B; BAX; BAK1; DDB2; POLK
- CTNNB1 -+- CDH1
- CTNNB1 -> TCF7 group (TCF7, TCF7L1, TCF7L2, LEF1)
- TCF7 group => MYC; CCND1

Genes
- CTNNB1 (105061760): catenin beta-1 [K02105]
- BAX (105062612): apoptosis regulator BAX isoform X1 [K02159]
- TCF7 (105082121): transcription factor 7 [K02620]
- HRAS (105069943): GTPase HRas isoform X1 [K02833]
- NTRK1 (105068230): high affinity nerve growth factor receptor [K03176; EC 2.7.10.1]
- POLK (105064372): DNA polymerase kappa [K03511; EC 2.7.7.7]
- BRAF (105063019): serine/threonine-protein kinase B-raf [K04365; EC 2.7.11.1]
- MAP2K1 (105069422): dual specificity mitogen-activated protein kinase kinase 1 [K04368; EC 2.7.12.2]
- MAP2K2 (105078209): dual specificity mitogen-activated protein kinase kinase 2 [K04369; EC 2.7.12.2]
- MAPK1 (105069349): mitogen-activated protein kinase 1 [K04371; EC 2.7.11.24]
- MAPK3 (105082839): mitogen-activated protein kinase 3 [K04371; EC 2.7.11.24]
- MYC (105082940): myc proto-oncogene protein [K04377]
- GADD45G (105065425): growth arrest and DNA damage-inducible protein GADD45 gamma [K04402]
- GADD45A (105075552): growth arrest and DNA damage-inducible protein GADD45 alpha [K04402]
- GADD45B (105078165): growth arrest and DNA damage-inducible protein GADD45 beta [K04402]
- TP53 (105077515): cellular tumor antigen p53 [K04451]
- TCF7L1 (105072093): transcription factor 7-like 1 [K04490]
- TCF7L2 (105080737): transcription factor 7-like 2 isoform X1 [K04491]
- LEF1 (105067944): lymphoid enhancer-binding factor 1 isoform X1 [K04492]
- CCND1 (105070367): G1/S-specific cyclin-D1 [K04503]
- RET (105072689): proto-oncogene tyrosine-protein kinase receptor Ret [K05126; EC 2.7.10.1]
- CDH1 (105074863): cadherin-1 isoform X1 [K05689]
- CDKN1A (105064166): cyclin-dependent kinase inhibitor 1 [K06625]
- KRAS (105062297): GTPase KRas [K07827]
- NRAS (105079555): GTPase NRas [K07828]
- RXRA (105068579): retinoic acid receptor RXR-alpha [K08524]
- 105068615: uncharacterized protein LOC105068615 [K08524]
- RXRB (105064232): retinoic acid receptor RXR-beta [K08525]
- RXRG (105068045): retinoic acid receptor RXR-gamma isoform X1 [K08526]
- PPARG (105067470): peroxisome proliferator-activated receptor gamma isoform X1 [K08530]
- CCDC6 (105071324): coiled-coil domain-containing protein 6 [K09288]
- NCOA4 (105075625): nuclear receptor coactivator 4 [K09289]
- TPM3 (105068190): tropomyosin alpha-3 chain isoform X1 [K09290]
- TPR (105083424): nucleoprotein TPR [K09291]
- TFG (105077911): protein TFG [K09292]
- PAX8 (105072131): paired box protein Pax-8 isoform X1 [K09293]
- DDB2 (105076453): LOW QUALITY PROTEIN: DNA damage-binding protein 2 [K10140]
- BAK1 (105064215): bcl-2 homologous antagonist/killer isoform X1 [K14021]

The pathway described above: Thyroid cancer - Camelus bactrianus (Bactrian camel)
KEGG pathway cbai05216
Class: Human Diseases > Cancer: specific types
